Lipid IV(A) biosynthesis in Caballeronia arationis

Class: Glycolipid biosynthesis. Proteins placed by automatic annotation (unreviewed entries).

Sub-pathway: lipid IV(A) from (3R)-3-hydroxytetradecanoyl-[acyl-carrier-protein] and UDP-N-acetyl-alpha-D-glucosamine
Step 1 of 6: acyl-[acyl-carrier-protein]--UDP-N-acetylglucosamine O-acyltransferase (EC 2.3.1.129). Genes: lpxA (SAMN05446927_5182, A0A7Z7IC68)
  a (3R)-hydroxyacyl-[ACP] + UDP-N-acetyl-alpha-D-glucosamine = a UDP-3-O-[(3R)-3-hydroxyacyl]-N-acetyl-alpha-D-glucosamine + holo-[ACP] [RHEA:67812]
Step 2 of 6: UDP-3-O-acyl-N-acetylglucosamine deacetylase (EC 3.5.1.108). Genes: lpxC (SAMN05446927_3663, A0A7Z7I6Z4)
  a UDP-3-O-[(3R)-3-hydroxyacyl]-N-acetyl-alpha-D-glucosamine + H2O = a UDP-3-O-[(3R)-3-hydroxyacyl]-alpha-D-glucosamine + acetate [RHEA:67816]
Step 4 of 6: UDP-2,3-diacylglucosamine diphosphatase (EC 3.6.1.54). Genes: lpxH (SAMN05446927_5291, A0A7Z7N5B8)
  UDP-2-N,3-O-bis[(3R)-3-hydroxytetradecanoyl]-alpha-D-glucosamine + H2O = 2-N,3-O-bis[(3R)-3-hydroxytetradecanoyl]-alpha-D-glucosaminyl 1-phosphate + UMP + 2 H(+) [RHEA:25213]
Step 6 of 6: tetraacyldisaccharide 4'-kinase (EC 2.7.1.130). Genes: lpxK (SAMN05446927_5877, A0A7Z7N511)
  a lipid A disaccharide + ATP = a lipid IVA + ADP + H(+) [RHEA:67840]
